Prephenate biosynthesis in Rheinheimera mesophila

Class: Metabolic intermediate biosynthesis. Proteins placed by automatic annotation (unreviewed entries).

Sub-pathway: prephenate from chorismate
Step 1 of 1: chorismate mutase (EC 5.4.99.5); prephenate dehydratase (EC 4.2.1.51). Genes: EIK76_05850 (A0A3P3QSE4)
  chorismate = prephenate [RHEA:13897]
  prephenate + H(+) = 3-phenylpyruvate + CO2 + H2O [RHEA:21648]

Not placed at a step:
Other members. Genes: EIK76_05880 (A0A3P3QSS4)
